Purine metabolism in Companilactobacillus nantensis
Subsystem of Lactobacillus nantensis DSM 16982 (Tjmoutinho/Lactobacillus), a genome-scale metabolic model of Companilactobacillus nantensis. It holds 39 reactions and 38 genes.
The model file names no subsystems; reactions are grouped by the subsystem or pathway that their identifiers have in BiGG, VMH, KEGG or MetaCyc, so a group may be only a fragment of its pathway.

1. ATP phosphohydrolase (protein-secreting) (rxn00062_c), EC 3.6.1.15, 3.6.1.3, 3.6.1.5
   H2O + ATP -> ADP + Phosphate + H+  (cytosol)
   Genes: 1423774_._3_._peg_._1144 or 1423774_._3_._peg_._2451

2. guanosine-3',5'-bis(diphosphate) 3'-diphosphohydrolase (rxn00242_c), EC 3.1.7.2
   H2O + Guanosine 3',5'-bis(diphosphate) -> PPi + GDP  (cytosol)
   Genes: 1423774_._3_._peg_._96

3. ATP:AMP phosphotransferase (rxn00097_c), EC 2.7.4.3
   ATP + AMP + H+ <-> 2 ADP  (cytosol)
   Genes: 1423774_._3_._peg_._1993

4. Adenine aminohydrolase (rxn00926_c), EC 3.5.4.2
   H2O + H+ + Adenine -> NH3 + HYXN  (cytosol)
   Genes: 1423774_._3_._peg_._2430

5. IMP:diphosphate phospho-D-ribosyltransferase (rxn00836_c), EC 2.4.2.8
   PRPP + HYXN -> PPi + H+ + IMP  (cytosol)
   Genes: 1423774_._3_._peg_._2031

6. IMP:L-aspartate ligase (GDP-forming) (rxn00838_c), EC 6.3.4.4
   GTP + L-Aspartate + IMP -> Phosphate + GDP + 2 H+ + Adenylosuccinate  (cytosol)
   Genes: 1423774_._3_._peg_._592

7. N6-(1,2-dicarboxyethyl)AMP AMP-lyase (fumarate-forming) (rxn00800_c), EC 4.3.2.2
   Adenylosuccinate <-> AMP + Fumarate  (cytosol)
   Genes: 1423774_._3_._peg_._1192 or 1423774_._3_._peg_._1192

8. 1-(5'-Phosphoribosyl)-5-amino-4-(N-succinocarboxamide)-imidazole AMP-lyase (rxn03136_c), EC 4.3.2.2
   SAICAR <-> H+ + Fumarate + AICAR  (cytosol)
   Genes: 1423774_._3_._peg_._1192 or 1423774_._3_._peg_._1192

9. 10-Formyltetrahydrofolate:5'-phosphoribosyl-5-amino-4-imidazolecarboxamide formyltransferase (rxn03137_c), EC 2.1.2.3
   10-Formyltetrahydrofolate + AICAR <-> Tetrahydrofolate + FAICAR  (cytosol)
   Genes: 1423774_._3_._peg_._2243 and 1423774_._3_._peg_._2243

10. 10-Formyltetrahydrofolate:5'-phosphoribosylglycinamide formyltransferase (rxn03004_c), EC 2.1.2.2
   10-Formyltetrahydrofolate + GAR <-> H+ + Tetrahydrofolate + N-Formyl-GAR  (cytosol)
   Genes: 1423774_._3_._peg_._2242 or 1423774_._3_._peg_._2242

11. 5'-Phosphoribosylformylglycinamide:L-glutamine amido-ligase (ADP-forming) (rxn03084_c), EC 6.3.5.3
   H2O + ATP + L-Glutamine + N-Formyl-GAR -> ADP + Phosphate + L-Glutamate + H+ + 5'-Phosphoribosylformylglycinamidine  (cytosol)
   Genes: 1423774_._3_._peg_._2237 and 1423774_._3_._peg_._2238 and 1423774_._3_._peg_._2239

12. 2-(Formamido)-N1-(5-phosphoribosyl)acetamidine cyclo-ligase (ADP-forming) (rxn02937_c), EC 6.3.3.1
   ATP + 5'-Phosphoribosylformylglycinamidine <-> ADP + Phosphate + H+ + AIR  (cytosol)
   Genes: 1423774_._3_._peg_._2241 or 1423774_._3_._peg_._2241

13. IMP 1,2-hydrolase (decyclizing) (rxn00832_c), EC 2.1.2.3, 3.5.4.10
   H2O + IMP <-> FAICAR  (cytosol)
   Genes: 1423774_._3_._peg_._2243 and 1423774_._3_._peg_._2243

14. IMP:NAD+ oxidoreductase (rxn00834_c), EC 1.1.1.205
   H2O + NAD + IMP <-> NADH + H+ + XMP  (cytosol)
   Genes: 1423774_._3_._peg_._2111

15. 2'-Deoxyguanosine 5'-triphosphate:oxydized-thioredoxin 2'-oxidoreductase (rxn05234_c), EC 1.17.4.2
   GTP + trdrd -> H2O + dGTP + trdox  (cytosol)
   Genes: 1423774_._3_._peg_._2042

16. ATP:deoxyguanosine 5'-phosphotransferase (rxn01444_c), EC 2.7.1.113
   ATP + Deoxyguanosine <-> ADP + H+ + dGMP  (cytosol)
   Genes: (1423774_._3_._peg_._1494 and 1423774_._3_._peg_._1494) or 1423774_._3_._peg_._1494

17. ATP:(d)GMP phosphotransferase (rxn01509_c), EC 2.7.4.12, 2.7.4.8
   ATP + H+ + dGMP <-> ADP + dGDP  (cytosol)
   Genes: (1423774_._3_._peg_._2183 or 1423774_._3_._peg_._2701) or (1423774_._3_._peg_._2183 or 1423774_._3_._peg_._2701)

18. AMP:diphosphate phospho-D-ribosyltransferase (rxn00139_c), EC 2.4.2.7, 2.4.2.8
   PRPP + Adenine -> PPi + AMP + H+  (cytosol)
   Genes: 1423774_._3_._peg_._2280

19. 5-phosphoribosylamine:diphosphate phospho-alpha-D-ribosyltransferase (glutamate-amidating) (rxn00790_c), EC 2.4.2.14
   H2O + L-Glutamine + PRPP -> PPi + L-Glutamate + H+ + 5-Phosphoribosylamine  (cytosol)
   Genes: 1423774_._3_._peg_._2240 or 1423774_._3_._peg_._1974

20. 5-Phospho-D-ribosylamine:glycine ligase (ADP-forming) (rxn02895_c), EC 6.3.4.13
   ATP + Glycine + 5-Phosphoribosylamine -> ADP + Phosphate + H+ + GAR  (cytosol)
   Genes: 1423774_._3_._peg_._2244

21. GMP:diphosphate 5-phospho-alpha-D-ribosyltransferase (rxn00915_c), EC 2.4.2.22, 2.4.2.7, 2.4.2.8
   PRPP + Guanine -> PPi + H+ + GMP  (cytosol)
   Genes: 1423774_._3_._peg_._2031

22. inosine-5'-phosphate:NADP+ oxidoreductase (aminating) (rxn00837_c), EC 1.6.6.8, 1.7.1.7
   NADPH + 2 H+ + GMP -> NADP + NH3 + IMP  (cytosol)
   Genes: 1423774_._3_._peg_._2732

23. ATP:GMP phosphotransferase (rxn00239_c), EC 2.7.4.8
   ATP + H+ + GMP <-> ADP + GDP  (cytosol)
   Genes: (1423774_._3_._peg_._2183 or 1423774_._3_._peg_._2701) or (1423774_._3_._peg_._2183 or 1423774_._3_._peg_._2701)

24. 1-(5-Phosphoribosyl)-5-amino-4-carboxyimidazole:L-aspartate ligase (ADP-forming) (rxn03147_c), EC 6.3.2.6
   ATP + L-Aspartate + 5'-Phosphoribosyl-4-carboxy-5-aminoimidazole -> ADP + Phosphate + H+ + SAICAR  (cytosol)
   Genes: 1423774_._3_._peg_._2236 or 1423774_._3_._peg_._2241

25. ADPribose ribophosphohydrolase (rxn00775_c), EC 3.6.1.-, 3.6.1.13, 3.6.1.21
   H2O + ADPribose -> AMP + 2 H+ + ribose-5-phosphate  (cytosol)
   Genes: 1423774_._3_._peg_._1555

26. ATP:deoxyadenosine 5'-phosphotransferase (rxn01508_c), EC 2.7.1.76
   ATP + Deoxyadenosine <-> ADP + H+ + dAMP  (cytosol)
   Genes: 1423774_._3_._peg_._1494 and 1423774_._3_._peg_._1494

27. ATP:dAMP phosphotransferase (rxn01127_c), EC 2.7.4.11, 2.7.4.3
   ATP + H+ + dAMP <-> ADP + dADP  (cytosol)
   Genes: 1423774_._3_._peg_._1993

28. 2'-Deoxyadenosine 5'-diphosphate:oxidized-thioredoxin 2'-oxidoreductase (rxn05231_c), EC 1.17.4.1
   ADP + trdrd -> H2O + dADP + trdox  (cytosol)
   Genes: 1423774_._3_._peg_._2705 and 1423774_._3_._peg_._2706 and 1423774_._3_._peg_._2707

29. ATP:GTP 3'-diphosphotransferase (rxn00303_c), EC 2.7.6.5
   ATP + GTP <-> AMP + 2 H+ + Guanosine 5'-triphosphate,3'-diphosphate  (cytosol)
   Genes: 1423774_._3_._peg_._96 or (1423774_._3_._peg_._707 or 1423774_._3_._peg_._802)

30. ATP:adenosine 5'-phosphotransferase (rxn00134_c), EC 2.7.1.20, 2.7.1.74
   ATP + Adenosine <-> ADP + AMP + H+  (cytosol)
   Genes: 1423774_._3_._peg_._1771

31. 2'-Deoxyguanosine 5'-diphosphate:oxidized-thioredoxin 2'-oxidoreductase (rxn05233_c), EC 1.17.4.1
   GDP + trdrd -> H2O + dGDP + trdox  (cytosol)
   Genes: 1423774_._3_._peg_._2705 and 1423774_._3_._peg_._2706 and 1423774_._3_._peg_._2707

32. ATP:carbamate phosphotransferase (rxn00114_c), EC 2.7.2.2
   ATP + CO2 + NH3 <-> ADP + 2 H+ + Carbamoylphosphate  (cytosol)
   Genes: 1423774_._3_._peg_._2815

33. 5-Hydroxyisourate amidohydrolase (rxn04453_c), EC 3.5.2.17
   H2O + 5-Hydroxyisourate -> H+ + 5-Hydroxy-2-oxo-4-ureido-2,5-dihydro-1H-imidazole-5-carboxylate  (cytosol)
   Genes: 1423774_._3_._peg_._1615

34. rxn04457 (rxn04457_c)
   5-Hydroxy-2-oxo-4-ureido-2,5-dihydro-1H-imidazole-5-carboxylate -> CO2 + (R)-Allantoin  (cytosol)

35. Guanine aminohydrolase (rxn01225_c), EC 3.5.4.3
   H2O + H+ + Guanine <-> NH3 + XAN  (cytosol)
   Genes: (1423774_._3_._peg_._1646 or 1423774_._3_._peg_._2116) or 1423774_._3_._peg_._2433

36. XMP:pyrophosphate phosphoribosyltransferase (rxn01544_c), EC 2.4.2.22, 2.4.2.8
   PRPP + XAN -> PPi + H+ + XMP  (cytosol)
   Genes: 1423774_._3_._peg_._2031 or 1423774_._3_._peg_._1194

37. Deoxyadenosine aminohydrolase (rxn01858_c), EC 3.5.4.4
   H2O + H+ + Deoxyadenosine -> NH3 + Deoxyinosine  (cytosol)
   Genes: 1423774_._3_._peg_._2433

38. Adenosine aminohydrolase (rxn01137_c), EC 3.5.4.4
   H2O + H+ + Adenosine -> NH3 + Inosine  (cytosol)
   Genes: 1423774_._3_._peg_._2433

39. 2'-Deoxyadenosine 5'-triphosphate:oxydized-thioredoxin 2'-oxidoreductase (rxn05232_c), EC 1.17.4.2
   ATP + trdrd -> H2O + dATP + trdox  (cytosol)
   Genes: 1423774_._3_._peg_._2042

Genes: 1423774_._3_._peg_._2031, 1423774_._3_._peg_._1144, 1423774_._3_._peg_._2451, 1423774_._3_._peg_._1192, 1423774_._3_._peg_._96, 1423774_._3_._peg_._2732, 1423774_._3_._peg_._1993, 1423774_._3_._peg_._2430, 1423774_._3_._peg_._2042, 1423774_._3_._peg_._1494, 1423774_._3_._peg_._2280, 1423774_._3_._peg_._2240, 1423774_._3_._peg_._1974, 1423774_._3_._peg_._592, 1423774_._3_._peg_._2183, 1423774_._3_._peg_._2701, 1423774_._3_._peg_._2236, 1423774_._3_._peg_._2241, 1423774_._3_._peg_._1194, 1423774_._3_._peg_._2243, 1423774_._3_._peg_._1555, 1423774_._3_._peg_._2244, 1423774_._3_._peg_._2705, 1423774_._3_._peg_._2706, 1423774_._3_._peg_._2707, 1423774_._3_._peg_._707, 1423774_._3_._peg_._802, 1423774_._3_._peg_._2111, 1423774_._3_._peg_._2237, 1423774_._3_._peg_._2238, 1423774_._3_._peg_._2239, 1423774_._3_._peg_._1771, 1423774_._3_._peg_._2815, 1423774_._3_._peg_._1615, 1423774_._3_._peg_._1646, 1423774_._3_._peg_._2116, 1423774_._3_._peg_._2433, 1423774_._3_._peg_._2242